Organism: Thermococcus sibiricus MM 739. Proteins placed by automatic annotation (unreviewed entries).

Member: tRNA-guanine(15) transglycosylase (EC 2.4.2.48). Genes: tgtA (TSIB_0093, C6A0L6)
  guanosine(15) in tRNA + 7-cyano-7-carbaguanine = 7-cyano-7-carbaguanosine(15) in tRNA + guanine [RHEA:43164]
Other members. Genes: TSIB_1831 (C6A5I7)

Pathway: archaeosine-tRNA biosynthesis (trna modification) in Thermococcus sibiricus MM 739.
